Exchange and demand reactions in Bergeyella cardium
Subsystem of 1585976.5 (emmamglass/ProbioticsAndWomensHealth), a genome-scale metabolic model of Bergeyella cardium. It holds 45 reactions.

Boundary reactions, extracellular, both ways: Deoxyuridine; L-Tyrosine; Thiamin; L-Proline; PAN; Na+; Mg; Inosine; Fe2+; Phosphate; L-Phenylalanine; Folate; Co2+; L-Methionine; Pyridoxol; K+; L-Tryptophan; Riboflavin; Sulfate; BIOT; Mn2+; H2O; D-Fructose; Cl-; Deoxyadenosine; Ca2+; Nicotinamide; L-Glutamate; L-Histidine; L-Leucine; L-Valine; H+; L-Alanine; L-Arginine; L-Asparagine; L-Aspartate; L-Cysteine; L-Glutamine; Glycine; L-Isoleucine; L-Lysine; L-Serine; L-Threonine; D-Glucose.

Boundary reactions, cytosol, leaves the system: Biomass.